Organism: Proteiniclasticum QWL-01, genome GCF_029590275.1 (Clostridia); 4 of 8 orthologous groups of one pathway present.

- PdxB, 4-phosphoerythronate dehydrogenase (COG1052; EC 1.1.1.290): P6M73_RS16060 (WP_277854026.1, 314 aa)
  4-phospho-D-erythronate + NAD(+) = (R)-3-hydroxy-2-oxo-4-phosphooxybutanoate + NADH + H(+)
- dxs, Deoxyxylulose-5-phosphate synthase (COG1154; EC 2.2.1.7): P6M73_RS08865 (WP_277852696.1, 632 aa)
  D-glyceraldehyde 3-phosphate + pyruvate + H(+) = 1-deoxy-D-xylulose 5-phosphate + CO2
- SNZ1, Pyridoxal 5'-phosphate synthase subunit PdxS (COG0214; EC 4.3.3.6): P6M73_RS06335 (WP_277855272.1, 291 aa)
  aldehydo-D-ribose 5-phosphate + D-glyceraldehyde 3-phosphate + L-glutamine = pyridoxal 5'-phosphate + L-glutamate + phosphate + 3 H2O + H(+)
- SNZ2, Pyridoxal 5'-phosphate synthase subunit PdxT (glutamine amidotransferase) (COG0311; EC 4.3.3.6): P6M73_RS06340 (WP_277855273.1, 193 aa)
  aldehydo-D-ribose 5-phosphate + D-glyceraldehyde 3-phosphate + L-glutamine = pyridoxal 5'-phosphate + L-glutamate + phosphate + 3 H2O + H(+)
Not found in this genome: pdxA (COG1995), pdxJ (COG0854), pdxK (COG2240), pdxH (COG0259)

Pathway or system: Pyridoxal phosphate biosynthesis.
